7,8-dihydroneopterin triphosphate biosynthesis in Pelagerythrobacter aerophilus

Class: Cofactor biosynthesis. Proteins placed by automatic annotation (unreviewed entries).

Sub-pathway: 7,8-dihydroneopterin triphosphate from GTP
Step 1 of 1: GTP cyclohydrolase I (EC 3.5.4.16). Genes: folE (D2V04_06505, A0A418NK65)
  GTP + H2O = 7,8-dihydroneopterin 3'-triphosphate + formate + H(+) [RHEA:17473]
